Organism: Sequoiadendron giganteum
Source: MapMan bin assignment (PLAZA 5.0)

Genes assigned to this bin (1):
- SEGI_22771

MapMan bin: Redox homeostasis > thiol-based redox regulation > methionine sulfoxide reductase activities > methionine R-enantiomer sulfoxide reductase (MsrB)
Identifier: 10.4.4.2
Parent bin: Redox homeostasis > thiol-based redox regulation > methionine sulfoxide reductase activities
